Organism: Solanum tuberosum
Source: MapMan bin assignment (Mercator4 v7, UniTato)

Genes assigned to this bin (2):
- Soltu.DM.11G004560
- Soltu.DM.11G020740

MapMan bin: Cell division > cell cycle organisation > sister chromatid separation > cohesin dissociation > centromeric cohesion protection factor *(SGO)
Identifier: 12.2.5.4.2
Parent bin: Cell division > cell cycle organisation > sister chromatid separation > cohesin dissociation
